Glycine biosynthesis in Listeria grandensis FSL F6-0971

Class: Amino-acid biosynthesis. Proteins placed by automatic annotation (unreviewed entries).

Sub-pathway: glycine from L-serine
Step 1 of 1: glycine hydroxymethyltransferase (EC 2.1.2.1). Genes: glyA (PGRAN_05471, W7BUY5)
  (6R)-5,10-methylene-5,6,7,8-tetrahydrofolate + glycine + H2O = (6S)-5,6,7,8-tetrahydrofolate + L-serine [RHEA:15481]
